A KEGG organism pathway
Organism: Flaviflexus ciconiae (Prokaryotes > Bacteria > Actinomycetota > Flaviflexus)
Projected from a reference pathway through KEGG orthologs, so not all of it need apply to this organism.

Reactions
- L-Tyrosine <=> 3-(4-Hydroxyphenyl)pyruvate. L-Tyrosine + 2-Oxoglutarate <=> 3-(4-Hydroxyphenyl)pyruvate + L-Glutamate (R00734, EC 2.6.1.9). Catalysed by histidinol-phosphate aminotransferase: hisC (EJ997_09120).
- 5-Carboxy-2-oxohept-3-enedioate => 2-Hydroxyhepta-2,4-dienedioate. 5-Carboxy-2-oxohept-3-enedioate <=> 2-Hydroxyhepta-2,4-dienedioate + CO2 (R04380, EC 4.1.1.68). Catalysed by 5-oxopent-3-ene-1,2,5-tricarboxylate decarboxylase / 2-hydroxyhepta-2,4-diene-1,7-dioate isomerase: EJ997_11170.
- 2-Hydroxyhepta-2,4-dienedioate <=> 2-Oxohept-3-enedioate. 2-Oxohept-3-enedioate <=> 2-Hydroxyhepta-2,4-dienedioate (R04134, EC 5.3.3.-). Catalysed by 5-oxopent-3-ene-1,2,5-tricarboxylate decarboxylase / 2-hydroxyhepta-2,4-diene-1,7-dioate isomerase: EJ997_11170.
- 4-Hydroxyphenylacetate => 3,4-Dihydroxyphenylacetate. 4-Hydroxyphenylacetate + Oxygen + NADH + H+ <=> 3,4-Dihydroxyphenylacetate + NAD+ + H2O (R02698, EC 1.14.14.9). Catalysed by 4-hydroxyphenylacetate 3-monooxygenase: hpaB (EJ997_06155).
- 2,4-Dihydroxyhept-2-enedioate => Succinate semialdehyde. Succinate semialdehyde + Pyruvate <=> 2,4-Dihydroxyhept-2-enedioate (R01647, EC 4.1.2.52). Catalysed by 4-hydroxy-2-oxoheptanedioate aldolase: EJ997_11185, EJ997_01265.
- Succinate semialdehyde => Succinate. Succinate semialdehyde + NAD+ + H2O <=> Succinate + NADH + H+ (R00713, EC 1.2.1.16). Catalysed by succinate-semialdehyde dehydrogenase / glutarate-semialdehyde dehydrogenase: EJ997_11165, EJ997_12105, EJ997_11435, EJ997_11540.
- Succinate semialdehyde => Succinate. Succinate semialdehyde + NADP+ + H2O <=> Succinate + NADPH + H+ (R00714, EC 1.2.1.16, 1.2.1.79). Catalysed by succinate-semialdehyde dehydrogenase / glutarate-semialdehyde dehydrogenase: EJ997_11165, EJ997_12105, EJ997_11435, EJ997_11540.
- 3-Hydroxyphenylacetate => 3,4-Dihydroxyphenylacetate. 3-Hydroxyphenylacetate + Oxygen + NADH + H+ <=> 3,4-Dihydroxyphenylacetate + NAD+ + H2O (R03299, EC 1.14.14.9). Catalysed by 4-hydroxyphenylacetate 3-monooxygenase: hpaB.

The pathway described above: Tyrosine metabolism - Flaviflexus ciconiae
KEGG pathway flh00350
Class: Metabolism > Amino acid metabolism
